Organism: Triticum dicoccoides
Source: MapMan bin assignment (PLAZA 5.0)

Genes assigned to this bin (8):
- LOC119317398 (amino acid transporter AVT3B-like)
- LOC119322815 (amino acid transporter AVT3B-like)
- TRIDC2AG058380
- TRIDC2BG043480
- TRIDC2BG061340
- TRIDC5AG028840
- TRIDC5AG067530
- TRIDC5BG030200

MapMan bin: Solute transport > carrier-mediated transport > APC superfamily > AAAP family > amino acid transporter (ANT)
Identifier: 24.2.3.4.4
Parent bin: Solute transport > carrier-mediated transport > APC superfamily > AAAP family
